# Protein biosynthesis > ribosome biogenesis > large ribosomal subunit (LSU) > LSU processome > pre-60S ribosomal subunit nuclear assembly > assembly factor (RID3)

Organism: Utricularia gibba
Source: MapMan bin assignment (PLAZA 5.0)

Genes assigned to this bin (2):
- unitig_19.g30012
- unitig_8.g5020

Identifier: 17.1.2.2.1.13
Parent bin: Protein biosynthesis > ribosome biogenesis > large ribosomal subunit (LSU) > LSU processome > pre-60S ribosomal subunit nuclear assembly
